A KEGG organism pathway
Organism: Duganella zoogloeoides (Prokaryotes > Bacteria > Betaproteobacteria > Duganella)
The steps and any description are KEGG's general ones. This genome's genes are matched to them by orthology.

Reactions
di-trans,poly-cis-Undecaprenyl diphosphate => di-trans,poly-cis-Undecaprenyl phosphate. di-trans,poly-cis-Undecaprenyl diphosphate + H2O <=> di-trans,poly-cis-Undecaprenyl phosphate + Orthophosphate (R05627, EC 3.6.1.27). Catalysed by undecaprenyl-diphosphatase: SR858_00865; undecaprenyl-diphosphatase: SR858_16605.

The pathway described above: Teichoic acid biosynthesis - Duganella zoogloeoides
KEGG pathway dzo00552
Class: Metabolism > Glycan biosynthesis and metabolism

Teichoic acids (TAs) are a class of cell surface glycopolymers found in the cell wall of Gram-positive bacteria. They are anionic polymers consisting of glycerol phosphate (GroP) or ribitol phosphate (RboP) repeat units linked by phosphodiester bonds. There are two types of teichoic acids: wall teichoic acid (WTA), which is attached to peptidoglycan by a disaccharide linkage unit, and lipoteichoic acid (LTA), which is attached to the plasma membrane by the Glc-DAG anchor. The repat units of both WTA and LTA may further be modified by glycosyl residues and/or D-alanine esters, generating structural variations.
